Gut microbiome atlas model msp_1460: Glycine, serine and threonine metabolism
Organism: Clostridia bacterium CIM:MAG 611 (metagenomic species pangenome msp_1460)
10 reactions.
The model file names no subsystems; reactions are grouped by the subsystem or pathway that their identifiers have in BiGG, VMH, KEGG or MetaCyc, so a group may be only a fragment of its pathway.

1. ATP:L-aspartate 4-phosphotransferase, EC 2.7.2.4
   ATP + L-Aspartate + H+ ⇌ ADP + 4-Phospho-L-aspartate  (cytosol)

2. L-Aspartate-4-semialdehyde:NADP+ oxidoreductase (phosphorylating), EC 1.2.1.11
   NADP + Phosphate + L-Aspartate4-semialdehyde ⇌ NADPH + 4-Phospho-L-aspartate  (cytosol)

3. O-Phospho-L-homoserine phospho-lyase (adding water), EC 4.2.3.1, 4.2.99.2
   H2O + O-Phospho-L-homoserine → Phosphate + H+ + L-Threonine  (cytosol)

4. L-Allothreonine acetaldehyde-lyase, EC 4.1.2.5
   L-Allothreonine → Glycine + Acetaldehyde  (cytosol)

5. Glycine:2-oxoglutarate aminotransferase, EC 2.6.1.4
   2-Oxoglutarate + Glycine ⇌ L-Glutamate + Glyoxalate  (cytosol)

6. 3-Phosphoserine:2-oxoglutarate aminotransferase, EC 2.6.1.52
   2-Oxoglutarate + phosphoserine ⇌ L-Glutamate + 3-Phosphonooxypyruvate  (cytosol)

7. L-2,4-diaminobutyrate:2-oxoglutarate 4-aminotransferase, EC 2.6.1.76
   L-Glutamate + L-Aspartate4-semialdehyde ⇌ 2-Oxoglutarate + L-2,4-Diaminobutyrate  (cytosol)

8. L-2,4-diaminobutanoate carboxy-lyase, EC 4.1.1.86
   H+ + L-2,4-Diaminobutyrate → CO2 + 1,3-Propanediamine  (cytosol)

9. 3-Phospho-D-glycerate:NAD+ 2-oxidoreductase, EC 1.1.1.95
   NADH + H+ + 3-Phosphonooxypyruvate → NAD + 3-Phosphoglycerate  (cytosol)

10. L-Threonine acetaldehyde-lyase, EC 4.1.2.5
   Glycine + Acetaldehyde → L-Threonine  (cytosol)